DTDP-L-rhamnose biosynthesis in Pseudomonas caspiana

Class: Carbohydrate biosynthesis. Proteins placed by automatic annotation (unreviewed entries).

Member: dTDP-4-dehydrorhamnose 3,5-epimerase (EC 5.1.3.13). Genes: AUC60_20130 (A0A1Y3NWP6)
  dTDP-4-dehydro-6-deoxy-alpha-D-glucose = dTDP-4-dehydro-beta-L-rhamnose [RHEA:16969]
Member: dTDP-4-dehydrorhamnose reductase (EC 1.1.1.133). Genes: AUC60_20135 (A0A1Y3P0I4), AUC60_12445 (A0A1Y3P9L4)
  dTDP-beta-L-rhamnose + NADP(+) = dTDP-4-dehydro-beta-L-rhamnose + NADPH + H(+) [RHEA:21796]
